Organism: Jiangella ureilytica. Proteins placed by automatic annotation (unreviewed entries).

Sub-pathway: L-homocysteine from S-adenosyl-L-homocysteine
Step 1 of 1: adenosylhomocysteinase (EC 3.13.2.1). Genes: ahcY (E1212_18105, A0A4R4RJ18)
  S-adenosyl-L-homocysteine + H2O = L-homocysteine + adenosine [RHEA:21708]

Pathway: L-homocysteine biosynthesis (amino-acid biosynthesis) in Jiangella ureilytica.
